Organism: Cardamine hirsuta
Source: MapMan bin assignment (PLAZA 5.0)

Genes assigned to this bin (1):
- CARHR200180

MapMan bin: RNA processing > organelle machinery > RNA modification > C-to-U RNA editing > PPR-type RNA editing factor activities > RNA editing factor (RARE1)
Identifier: 16.11.3.3.4.54
Parent bin: RNA processing > organelle machinery > RNA modification > C-to-U RNA editing > PPR-type RNA editing factor activities
